# A0A8I6AM23
Organism: Rattus norvegicus (translated from human by orthology)
Modification: phosphorylation
Evidence: text mining, prediction, high-throughput screens or automatic expansion of pathway diagrams; not curated as such by hand; the effect may be indirect

Proteins and sites reported downstream:
1. Ctla4: Tyr201 [Li2012]
2. Epor: Tyr455 [Li2012]
3. NP+001037715: Tyr641 [REACH, Sparser; PMID 22000020, 30532138]
4. Raf1: Tyr341 [BEL-Large-Corpus; PMID 16170185]